Guanine degradation in Aphanomyces euteiches

Class: Purine metabolism. Proteins placed by automatic annotation (unreviewed entries).

Sub-pathway: xanthine from guanine
Step 1 of 1: guanine deaminase (EC 3.5.4.3). Genes: Ae201684_004557 (A0A6G0XHY1)
  guanine + H2O + H(+) = xanthine + NH4(+) [RHEA:14665]
